MapMan bin: RNA biosynthesis > RNA polymerase II-dependent transcription > transcription co-activation > MEDIATOR complex > head module > component MED30
Species: Chenopodium quinoa
Database: MapMan bin assignment (MapMan store resource 546)
Identifier: 15.3.4.4.1.10
Parent bin: RNA biosynthesis > RNA polymerase II-dependent transcription > transcription co-activation > MEDIATOR complex > head module

Genes assigned to this bin (2):
- aur62002017-ra
- aur62003784-ra
